Transport, Inner Membrane in Nonomuraea maritima CGMCC 4 5681 (part 2 of 2)
Subsystem of EMBL GEMs Nonomuraea maritima CGMCC 4 5681, a genome-scale metabolic model of Nonomuraea maritima CGMCC 4 5681. It holds 159 reactions and 110 genes.
The model file names no subsystems; reactions are grouped by the subsystem or pathway that their identifiers have in BiGG, VMH, KEGG or MetaCyc, so a group may be only a fragment of its pathway.

- H+ [periplasm] + L-Histidine [periplasm] <-> H+ [cytosol] + L-Histidine [cytosol]. L-histidine reversible transport via proton symport (periplasm), encoded by WP_090764735.1.
- H+ [periplasm] + Hypoxanthine [periplasm] -> H+ [cytosol] + Hypoxanthine [cytosol]. Hypoxanthine transport in via proton symport (periplasm), encoded by WP_090758394.1.
- ATP [cytosol] + H2O [cytosol] + L-Isoleucine [periplasm] -> ADP [cytosol] + H+ [cytosol] + L-Isoleucine [cytosol] + Phosphate [cytosol]. L-isoleucine transport via ABC system (periplasm), encoded by WP_090758748.1 and WP_090758754.1 and WP_090766317.1 and WP_090766323.1 and WP_090766326.1.
- ATP [cytosol] + H2O [cytosol] + Isethionic acid [periplasm] -> ADP [cytosol] + H+ [cytosol] + Isethionic acid [cytosol] + Phosphate [cytosol]. Isethionate transport via ABC system (periplasm), encoded by (WP_090765419.1 and WP_090765421.1 and WP_090766129.1) or (WP_090765421.1 and WP_090765423.1 and WP_090765977.1) or (WP_090765421.1 and WP_090765977.1 and WP_090766129.1).
- Lactose [cytosol] + H+ [periplasm] -> H+ [cytosol] + Lactose [periplasm]. Lactose transport via proton aniport (periplasm), encoded by WP_090764056.1.
- ATP [cytosol] + H2O [cytosol] + L-Leucine [periplasm] -> ADP [cytosol] + H+ [cytosol] + L-Leucine [cytosol] + Phosphate [cytosol]. L-leucine transport via ABC system (periplasm), encoded by (WP_090758748.1 and WP_090758754.1 and WP_090766317.1 and WP_090766323.1 and WP_090766326.1) or (WP_090769162.1 and WP_090769166.1 and WP_090769168.1 and WP_090769170.1 and WP_090769172.1).
- Methanol [periplasm] <-> Methanol [cytosol]. Methanol reversible transport via diffusion (periplasm), spontaneous (no gene).
- H+ [periplasm] + S-Methyl-L-methionine [periplasm] -> H+ [cytosol] + S-Methyl-L-methionine [cytosol]. S-methylmethionine permease (periplasm), encoded by WP_090764735.1.
- H+ [periplasm] + Mn2+ [periplasm] -> H+ [cytosol] + Mn2+ [cytosol]. Manganese (Mn+2) transport in via proton symport (periplasm), encoded by WP_090764450.1.
- ATP [cytosol] + H2O [cytosol] + Methanesulfonate [periplasm] -> ADP [cytosol] + H+ [cytosol] + Methanesulfonate [cytosol] + Phosphate [cytosol]. Methanesulfonate transport via ABC system (periplasm), encoded by (WP_090765419.1 and WP_090765421.1 and WP_090766129.1) or (WP_090765421.1 and WP_090765423.1 and WP_090765977.1) or (WP_090765421.1 and WP_090765977.1 and WP_090766129.1).
- 2 H+ [periplasm] + Oxaloacetate [periplasm] -> 2 H+ [cytosol] + Oxaloacetate [cytosol]. Oxaloacetate transport via proton symport 2 H  periplasm, encoded by WP_090765544.1.
- Formate [cytosol] + Oxalate [periplasm] <-> Oxalate [cytosol] + Formate [periplasm]. Oxalate:Formate antiporter (periplasm), encoded by WP_090770842.1.
- ATP [cytosol] + H2O [cytosol] + 1,2-didodecanoyl-sn-glycerol 3-phosphate [cytosol] -> ADP [cytosol] + H+ [cytosol] + Phosphate [cytosol] + 1,2-didodecanoyl-sn-glycerol 3-phosphate [periplasm]. Phosphatidate transport via ABC system (n-C12:0, periplasm), encoded by WP_090765082.1 or WP_090767478.1.
- ATP [cytosol] + H2O [cytosol] + 1,2-ditetradecanoyl-sn-glycerol 3-phosphate [cytosol] -> ADP [cytosol] + H+ [cytosol] + Phosphate [cytosol] + 1,2-ditetradecanoyl-sn-glycerol 3-phosphate [periplasm]. Phosphatidate transport via ABC system (n-C14:0, periplasm), encoded by WP_090765082.1 or WP_090767478.1.
- ATP [cytosol] + H2O [cytosol] + 1,2-ditetradec-7-enoyl-sn-glycerol 3-phosphate [cytosol] -> ADP [cytosol] + H+ [cytosol] + Phosphate [cytosol] + 1,2-ditetradec-7-enoyl-sn-glycerol 3-phosphate [periplasm]. Phosphatidate transport via ABC system (n-C14:1, periplasm), encoded by WP_090765082.1 or WP_090767478.1.
- ATP [cytosol] + H2O [cytosol] + 1,2-dihexadecanoyl-sn-glycerol 3-phosphate [cytosol] -> ADP [cytosol] + H+ [cytosol] + Phosphate [cytosol] + 1,2-dihexadecanoyl-sn-glycerol 3-phosphate [periplasm]. Phosphatidate transport via ABC system (n-C16:0, periplasm), encoded by WP_090765082.1 or WP_090767478.1.
- ATP [cytosol] + H2O [cytosol] + 1,2-dihexadec-9-enoyl-sn-glycerol 3-phosphate [cytosol] -> ADP [cytosol] + H+ [cytosol] + Phosphate [cytosol] + 1,2-dihexadec-9-enoyl-sn-glycerol 3-phosphate [periplasm]. Phosphatidate transport via ABC system (n-C16:1, periplasm), encoded by WP_090765082.1 or WP_090767478.1.
- ATP [cytosol] + H2O [cytosol] + 1,2-dioctadecanoyl-sn-glycerol 3-phosphate [cytosol] -> ADP [cytosol] + H+ [cytosol] + Phosphate [cytosol] + 1,2-dioctadecanoyl-sn-glycerol 3-phosphate [periplasm]. Phosphatidate transport via ABC system (n-C18:0, periplasm), encoded by WP_090765082.1 or WP_090767478.1.
- ATP [cytosol] + H2O [cytosol] + 1,2-dioctadec-11-enoyl-sn-glycerol 3-phosphate [cytosol] -> ADP [cytosol] + H+ [cytosol] + Phosphate [cytosol] + 1,2-dioctadec-11-enoyl-sn-glycerol 3-phosphate [periplasm]. Phosphatidate transport via ABC system (n-C18:1, periplasm), encoded by WP_090765082.1 or WP_090767478.1.
- H+ [periplasm] + Phenylacetaldehyde [periplasm] <-> H+ [cytosol] + Phenylacetaldehyde [cytosol]. Phenylacetaldehyde reversible transport via proton symport (periplasm), no gene assigned.
- ATP [cytosol] + H2O [cytosol] + Phosphatidylethanolamine (didodecanoyl, n-C12:0) [cytosol] -> ADP [cytosol] + H+ [cytosol] + Phosphate [cytosol] + Phosphatidylethanolamine (didodecanoyl, n-C12:0) [periplasm]. Phosphatidylethanolamine transport via ABC system (n-C12:0, periplasm), encoded by WP_090765082.1 or WP_090767478.1 or WP_090768952.1.
- ATP [cytosol] + H2O [cytosol] + Phosphatidylethanolamine (ditetradecanoyl, n-C14:0) [cytosol] -> ADP [cytosol] + H+ [cytosol] + Phosphate [cytosol] + Phosphatidylethanolamine (ditetradecanoyl, n-C14:0) [periplasm]. Phosphatidylethanolamine transport via ABC system (n-C14:0, periplasm), encoded by WP_090765082.1 or WP_090767478.1.
- ATP [cytosol] + H2O [cytosol] + Phosphatidylethanolamine (ditetradec-7-enoyl, n-C14:1) [cytosol] -> ADP [cytosol] + H+ [cytosol] + Phosphate [cytosol] + Phosphatidylethanolamine (ditetradec-7-enoyl, n-C14:1) [periplasm]. Phosphatidylethanolamine transport via ABC system (n-C14:1, periplasm), encoded by WP_090765082.1 or WP_090767478.1.
- ATP [cytosol] + H2O [cytosol] + Phosphatidylethanolamine (dihexadecanoyl, n-C16:0) [cytosol] -> ADP [cytosol] + H+ [cytosol] + Phosphate [cytosol] + Phosphatidylethanolamine (dihexadecanoyl, n-C16:0) [periplasm]. Phosphatidylethanolamine transport via ABC system (n-C16:0, periplasm), encoded by WP_090765082.1 or WP_090767478.1 or WP_090768952.1.
- ATP [cytosol] + H2O [cytosol] + Phosphatidylethanolamine (dihexadec-9enoyl, n-C16:1) [cytosol] -> ADP [cytosol] + H+ [cytosol] + Phosphate [cytosol] + Phosphatidylethanolamine (dihexadec-9enoyl, n-C16:1) [periplasm]. Phosphatidylethanolamine transport via ABC system (n-C16:1, periplasm), encoded by WP_090765082.1 or WP_090767478.1 or WP_090768952.1.
- ATP [cytosol] + H2O [cytosol] + Phosphatidylethanolamine (dioctadecanoyl, n-C18:0) [cytosol] -> ADP [cytosol] + H+ [cytosol] + Phosphate [cytosol] + Phosphatidylethanolamine (dioctadecanoyl, n-C18:0) [periplasm]. Phosphatidylethanolamine transport via ABC system (n-C18:0, periplasm), encoded by WP_090765082.1 or WP_090767478.1 or WP_090768952.1.
- ATP [cytosol] + H2O [cytosol] + Phosphatidylethanolamine (dioctadec-11-enoyl, n-C18:1) [cytosol] -> ADP [cytosol] + H+ [cytosol] + Phosphate [cytosol] + Phosphatidylethanolamine (dioctadec-11-enoyl, n-C18:1) [periplasm]. Phosphatidylethanolamine transport via ABC system (n-C18:1, periplasm), encoded by WP_090765082.1 or WP_090767478.1 or WP_090768952.1.
- ATP [cytosol] + H2O [cytosol] + Phosphatidylglycerol (didodecanoyl, n-C12:0) [cytosol] -> ADP [cytosol] + H+ [cytosol] + Phosphate [cytosol] + Phosphatidylglycerol (didodecanoyl, n-C12:0) [periplasm]. Phosphatidylglycerol transport via ABC system (n-C12:0, periplasm), encoded by WP_090765082.1 or WP_090767478.1.
- ATP [cytosol] + H2O [cytosol] + Phosphatidylglycerol (ditetradecanoyl, n-C14:0) [cytosol] -> ADP [cytosol] + H+ [cytosol] + Phosphate [cytosol] + Phosphatidylglycerol (ditetradecanoyl, n-C14:0) [periplasm]. Phosphatidylglycerol transport via ABC system (n-C14:0, periplasm), encoded by WP_090765082.1 or WP_090767478.1.
- ATP [cytosol] + H2O [cytosol] + Phosphatidylglycerol (ditetradec-7-enoyl, n-C14:1) [cytosol] -> ADP [cytosol] + H+ [cytosol] + Phosphate [cytosol] + Phosphatidylglycerol (ditetradec-7-enoyl, n-C14:1) [periplasm]. Phosphatidylglycerol transport via ABC system (n-C14:1, periplasm), encoded by WP_090765082.1 or WP_090767478.1.
- ATP [cytosol] + H2O [cytosol] + Phosphatidylglycerol (dihexadecanoyl, n-C16:0) [cytosol] -> ADP [cytosol] + H+ [cytosol] + Phosphate [cytosol] + Phosphatidylglycerol (dihexadecanoyl, n-C16:0) [periplasm]. Phosphatidylglycerol transport via ABC system (n-C16:0, periplasm), encoded by WP_090765082.1 or WP_090767478.1.
- ATP [cytosol] + H2O [cytosol] + Phosphatidylglycerol (dihexadec-9-enoyl, n-C16:1) [cytosol] -> ADP [cytosol] + H+ [cytosol] + Phosphate [cytosol] + Phosphatidylglycerol (dihexadec-9-enoyl, n-C16:1) [periplasm]. Phosphatidylglycerol transport via ABC system (n-C16:1, periplasm), encoded by WP_090765082.1 or WP_090767478.1.
- ATP [cytosol] + H2O [cytosol] + Phosphatidylglycerol (dioctadecanoyl, n-C18:0) [cytosol] -> ADP [cytosol] + H+ [cytosol] + Phosphate [cytosol] + Phosphatidylglycerol (dioctadecanoyl, n-C18:0) [periplasm]. Phosphatidylglycerol transport via ABC system (n-C18:0, periplasm), encoded by WP_090765082.1 or WP_090767478.1.
- ATP [cytosol] + H2O [cytosol] + Phosphatidylglycerol (dioctadec-11-enoyl, n-C18:1) [cytosol] -> ADP [cytosol] + H+ [cytosol] + Phosphate [cytosol] + Phosphatidylglycerol (dioctadec-11-enoyl, n-C18:1) [periplasm]. Phosphatidylglycerol transport via ABC system (n-C18:1, periplasm), encoded by WP_090765082.1 or WP_090767478.1.
- ATP [cytosol] + H2O [cytosol] + Phosphatidylglycerophosphate (dihexadecanoyl, n-C16:0) [cytosol] -> ADP [cytosol] + H+ [cytosol] + Phosphate [cytosol] + Phosphatidylglycerophosphate (dihexadecanoyl, n-C16:0) [periplasm]. Phosphatidylglycerophosphate transport via ABC system (n-C16:0, periplasm), encoded by WP_090765082.1 or WP_090767478.1 or WP_090768952.1.
- ATP [cytosol] + H2O [cytosol] + Protoheme [cytosol] -> ADP [cytosol] + H+ [cytosol] + Phosphate [cytosol] + Protoheme [periplasm]. Protoheme transport via ABC system (periplasm) (EC 3.6.3.41), no gene assigned.
- H+ [periplasm] + L-Phenylalanine [periplasm] <-> H+ [cytosol] + L-Phenylalanine [cytosol]. L-phenylalanine reversible transport via proton symport (periplasm), encoded by WP_090764735.1.
- H2O [cytosol] + Diphosphate [cytosol] -> 2 Phosphate [cytosol] + H+ [periplasm]. Inorganic diphosphatase (one proton translocation) (periplasm) (EC 3.6.1.1), encoded by WP_090771335.1.
- Sodium [periplasm] + Propionate (n-C3:0) [periplasm] -> Sodium [cytosol] + Propionate (n-C3:0) [cytosol]. Na+/Propionate symporter (periplasm), no gene assigned.
- ATP [cytosol] + H2O [cytosol] + L-Proline [periplasm] -> ADP [cytosol] + H+ [cytosol] + Phosphate [cytosol] + L-Proline [cytosol]. L-proline transport via ABC system (periplasm), encoded by (WP_090770504.1 and WP_090770506.1 and WP_090770715.1) or (WP_090769162.1 and WP_090769166.1 and WP_090769168.1 and WP_090769170.1 and WP_090769172.1).
- H+ [periplasm] + L-Proline [periplasm] <-> H+ [cytosol] + L-Proline [cytosol]. L-proline reversible transport via proton symport (periplasm), no gene assigned.
- ATP [cytosol] + H2O [cytosol] + L-Prolinylglycine [periplasm] -> ADP [cytosol] + H+ [cytosol] + Phosphate [cytosol] + L-Prolinylglycine [cytosol]. L-Prolinylglycine (Pro-Gly) transport via ABC system (periplasm), encoded by (WP_090758678.1 and WP_090761379.1 and WP_090761492.1 and WP_090765285.1 and WP_090769607.1) or (WP_090759200.1 and WP_090759202.1 and WP_090761379.1 and WP_090769607.1 and WP_090769609.1) or (WP_090759200.1 and WP_090761379.1 and WP_090761492.1 and WP_090765285.1 and WP_090769607.1) or (WP_090759200.1 and WP_090761379.1 and WP_090761492.1 and WP_090769607.1 and WP_090769609.1) or (WP_090759202.1 and WP_090761379.1 and WP_090761494.1 and WP_090769607.1 and WP_090769609.1) or (WP_090761379.1 and WP_090761492.1 and WP_090761494.1 and WP_090769607.1 and WP_090769609.1).
- ATP [cytosol] + H2O [cytosol] + Putrescine [periplasm] -> ADP [cytosol] + H+ [cytosol] + Phosphate [cytosol] + Putrescine [cytosol]. Putrescine transport via ABC system (periplasm) (EC 3.6.3.31), encoded by WP_090758522.1 or (WP_090758516.1 and WP_090758518.1 and WP_090758520.1 and WP_090758522.1) or (WP_090763056.1 and WP_090771673.1 and WP_090771675.1 and WP_090773175.1).
- H+ [periplasm] + Putrescine [periplasm] -> H+ [cytosol] + Putrescine [cytosol]. Putrescine transport in via proton symport, encoded by WP_090759013.1.
- ATP [cytosol] + H2O [cytosol] + D-Ribose [periplasm] -> ADP [cytosol] + H+ [cytosol] + Phosphate [cytosol] + D-Ribose [cytosol]. D-ribose transport via ABC system (periplasm) (EC 3.6.3.17), encoded by WP_090772916.1 or (WP_090773515.1 and WP_090773516.1 and WP_090773540.1) or (WP_090765441.1 and WP_090773516.1 and WP_090773517.1 and WP_090773540.1) or (WP_090773515.1 and WP_090773516.1 and WP_090773517.1 and WP_090773540.1).
- ATP [cytosol] + H2O [cytosol] + Salmochelin-S4 [cytosol] -> ADP [cytosol] + H+ [cytosol] + Phosphate [cytosol] + Salmochelin-S4 [periplasm]. Salmochelin S4 transport via ABC system periplasm, encoded by WP_090767910.1.
- H+ [periplasm] + L-Serine [periplasm] <-> H+ [cytosol] + L-Serine [cytosol]. L-serine reversible transport via proton symport (periplasm), no gene assigned.
- H+ [periplasm] + Shikimate [periplasm] -> H+ [cytosol] + Shikimate [cytosol]. Shikimate transport in via proton symport (periplasm), encoded by WP_090760721.1 or WP_090761913.1.
- ATP [cytosol] + H2O [cytosol] + Sulfoacetate [periplasm] -> ADP [cytosol] + H+ [cytosol] + Phosphate [cytosol] + Sulfoacetate [cytosol]. Sulfoacetate transport via ABC system (periplasm), encoded by (WP_090765419.1 and WP_090765421.1 and WP_090766129.1) or (WP_090765421.1 and WP_090765423.1 and WP_090765977.1) or (WP_090765421.1 and WP_090765977.1 and WP_090766129.1).
- D-tartrate [periplasm] <-> D-tartrate [cytosol]. D Tartrate facilitated transport periplasm, no gene assigned.
- ATP [cytosol] + H2O [cytosol] + Taurine [periplasm] -> ADP [cytosol] + H+ [cytosol] + Phosphate [cytosol] + Taurine [cytosol]. Taurine transport via ABC system (periplasm) (EC 3.6.3.36), encoded by WP_090765421.1 and WP_090765423.1 and WP_090765977.1.
- H+ [periplasm] + Thymidine [periplasm] <-> H+ [cytosol] + Thymidine [cytosol]. Thymidine transport in via proton symport (periplasm), no gene assigned.
- Toluene [periplasm] <-> Toluene [cytosol]. Toluene transport via diffusion, no gene assigned.
- H+ [periplasm] + L-Tryptophan [periplasm] <-> H+ [cytosol] + L-Tryptophan [cytosol]. L-tryptophan reversible transport via proton symport (periplasm), encoded by WP_090764735.1.
- H+ [periplasm] + L-Tyrosine [periplasm] <-> H+ [cytosol] + L-Tyrosine [cytosol]. L-tyrosine reversible transport via proton symport (periplasm), encoded by WP_090764735.1.
- H+ [periplasm] + 4-Hydroxybenzoate [periplasm] <-> 4-Hydroxybenzoate [cytosol] + H+ [cytosol]. UHBZ1t LPAREN pp RPAREN, encoded by WP_090759420.1.
- H+ [periplasm] + Uracil [periplasm] -> H+ [cytosol] + Uracil [cytosol]. Uracil transport in via proton symport (periplasm), encoded by WP_090768063.1.
- Urea [periplasm] <-> Urea [cytosol]. Urea transport via facilitate diffusion (periplasm), encoded by WP_090767514.1.
- H+ [periplasm] + Uridine [periplasm] <-> H+ [cytosol] + Uridine [cytosol]. Uridine transport in via proton symport (periplasm), no gene assigned.
- ATP [cytosol] + H2O [cytosol] + L-Valine [periplasm] -> ADP [cytosol] + H+ [cytosol] + Phosphate [cytosol] + L-Valine [cytosol]. L-valine transport via ABC system (periplasm), encoded by WP_090758748.1 and WP_090758754.1 and WP_090766317.1 and WP_090766323.1 and WP_090766326.1.
- H+ [periplasm] + Vanillin [periplasm] <-> H+ [cytosol] + Vanillin [cytosol]. Vanillinproton symport transport, encoded by WP_090758710.1.
- ATP [cytosol] + H2O [cytosol] + L-Arginine [periplasm] -> ADP [cytosol] + L-Arginine [cytosol] + H+ [cytosol] + Phosphate [cytosol]. L-arginine transport via ABC system (periplasm) (EC 3.6.3.21), encoded by WP_090771097.1 and WP_090771180.1.
- L-Arginine [cytosol] + H+ [periplasm] -> H+ [cytosol] + L-Arginine [periplasm]. L-arginine transport out via proton antiport (cytoplasm to periplasm), no gene assigned.
- H+ [periplasm] + Arsenate [periplasm] <-> Arsenate [cytosol] + H+ [cytosol]. Arsenate reversible transport via symport (periplasm), encoded by WP_090770241.1.
- Arsenate [cytosol] + Sodium [periplasm] -> Sodium [cytosol] + Arsenate [periplasm]. Arsenate transporter via sodium antiport (periplasm), encoded by WP_090773868.1.
- ATP [cytosol] + H2O [cytosol] + L-Cysteine [periplasm] -> ADP [cytosol] + L-Cysteine [cytosol] + H+ [cytosol] + Phosphate [cytosol]. L-cysteine uptake via ABC system (periplasm) (EC 3.6.3.21), no gene assigned.
- L-Cysteine [cytosol] -> L-Cysteine [periplasm]. L-cysteine export via facilitated transport, encoded by WP_090771229.1 or WP_090774028.1.
- ATP [cytosol] + Reduced glutathione [cytosol] + H2O [cytosol] -> ADP [cytosol] + H+ [cytosol] + Phosphate [cytosol] + Reduced glutathione [periplasm]. Glutathione export via ABC system (cytoplasm to periplasm), encoded by WP_090769446.1.
- ATP [cytosol] + H2O [cytosol] + Reduced glutathione [periplasm] -> ADP [cytosol] + Reduced glutathione [cytosol] + H+ [cytosol] + Phosphate [cytosol]. Reduced glutathione via ABC system (periplasm), encoded by (WP_090759198.1 and WP_090759200.1 and WP_090761665.1 and WP_090765280.1) or (WP_090759200.1 and WP_090759202.1 and WP_090761379.1 and WP_090766035.1) or (WP_090759200.1 and WP_090759202.1 and WP_090761379.1 and WP_090772719.1) or (WP_090759200.1 and WP_090761379.1 and WP_090761665.1 and WP_090765280.1) or (WP_090759200.1 and WP_090761379.1 and WP_090765280.1 and WP_090766035.1) or (WP_090759200.1 and WP_090761379.1 and WP_090765280.1 and WP_090772719.1).
- ATP [cytosol] + H2O [cytosol] + L-Lysine [periplasm] -> ADP [cytosol] + H+ [cytosol] + L-Lysine [cytosol] + Phosphate [cytosol]. L-lysine transport via ABC system (periplasm) (EC 3.6.3.21), encoded by WP_090771097.1 and WP_090771180.1.
- L-Lysine [cytosol] + H+ [periplasm] -> H+ [cytosol] + L-Lysine [periplasm]. L-lysine transport out via proton antiport (cytoplasm to periplasm), encoded by WP_090763828.1.
- H+ [periplasm] + Melibiose [periplasm] -> H+ [cytosol] + Melibiose [cytosol]. Melibiose transport in via symport (periplasm), encoded by WP_090759470.1 or WP_090760493.1.
- Melibiose [cytosol] + H+ [periplasm] -> H+ [cytosol] + Melibiose [periplasm]. Melibiose transport in via antiport (periplasm), encoded by WP_090764056.1.
- ATP [cytosol] + H2O [cytosol] + Spermidine [periplasm] -> ADP [cytosol] + H+ [cytosol] + Phosphate [cytosol] + Spermidine [cytosol]. Spermidine transport via ABC system (periplasm) (EC 3.6.3.31), encoded by (WP_090758516.1 and WP_090758518.1 and WP_090758520.1 and WP_090758522.1) or (WP_090763056.1 and WP_090771673.1 and WP_090771675.1 and WP_090773175.1).
- Spermidine [cytosol] + H+ [periplasm] -> H+ [cytosol] + Spermidine [periplasm]. Spermidine transport out via proton antiport (periplasm), encoded by WP_090766956.1.
- L-Threonine [cytosol] + H+ [periplasm] -> H+ [cytosol] + L-Threonine [periplasm]. L-threonine efflux transport via proton antiport (periplasm), encoded by WP_090765544.1.
- H+ [periplasm] + L-Threonine [periplasm] <-> H+ [cytosol] + L-Threonine [cytosol]. L-threonine reversible transport via proton symport (periplasm), no gene assigned.